L-homocysteine biosynthesis in Kineococcus xinjiangensis

Class: Amino-acid biosynthesis. Proteins placed by automatic annotation (unreviewed entries).

Sub-pathway: L-homocysteine from S-adenosyl-L-homocysteine
Step 1 of 1: adenosylhomocysteinase (EC 3.13.2.1). Genes: ahcY (CLV92_103344, A0A2S6IU80)
  S-adenosyl-L-homocysteine + H2O = L-homocysteine + adenosine [RHEA:21708]
